MapMan bin: Protein homeostasis > ubiquitin-proteasome system > N-degron pathways > Arg/N-degron pathway
Species: Anthoceros agrestis
Database: MapMan bin assignment (PLAZA 5.0)
Identifier: 19.2.1.2
Parent bin: Protein homeostasis > ubiquitin-proteasome system > N-degron pathways
Child terms with annotated genes: Protein homeostasis > ubiquitin-proteasome system > N-degron pathways > Arg/N-degron pathway > N-terminal modification (2); Protein homeostasis > ubiquitin-proteasome system > N-degron pathways > Arg/N-degron pathway > Arg/N-recognin activities (2)

Protein homeostasis > ubiquitin-proteasome system > N-degron pathways > Arg/N-degron pathway > N-terminal modification (2):
- AagrBONN_evm.TU.Sc2ySwM_117.2751
- AagrBONN_evm.TU.Sc2ySwM_228.3055

Protein homeostasis > ubiquitin-proteasome system > N-degron pathways > Arg/N-degron pathway > Arg/N-recognin activities (2):
- AagrBONN_evm.TU.Sc2ySwM_344.5255
- AagrBONN_evm.TU.Sc2ySwM_368.1757
